Ciclo de Krebs y destino del esqueleto carbonado de los aminoácidos (CV) (PW124247)

Organism: Homo sapiens
Category: Metabolic

Description
Ruta metabólica que forma parte de la respiración celular para generar energía a partir de la oxidación de Acetil-CoA. Destino de los esqueletos carbonados de los aminoácidos que pueden alimentar el ciclo de Krebs.

Reactions among these elements
1. NADH => NAD; enzyme: Malate dehydrogenase, cytoplasmic (MDH1)
2. L-Malic acid <=> Fumaric acid + Water; enzyme: Fumarate hydratase, mitochondrial (FH)
3. L-Malic acid + NAD <=> Oxalacetic acid + NADH + Hydrogen Ion; enzyme: Malate dehydrogenase, cytoplasmic (MDH1)
4. Acetyl-CoA + Water + Oxalacetic acid => Citric acid + Coenzyme A; enzyme: Citrate synthase, mitochondrial (CS)
5. Citric acid <=> cis-Aconitic acid + Water; enzyme: Aconitate hydratase, mitochondrial (ACO2)
6. cis-Aconitic acid + Water <=> Isocitric acid; enzyme: Aconitate hydratase, mitochondrial (ACO2)
7. Isocitric acid + NAD => Oxoglutaric acid + Carbon dioxide + NADH + Hydrogen Ion; enzyme: Isocitrate dehydrogenase (IDH3A, IDH3B, IDH3G)
8. Oxoglutaric acid + NAD + Coenzyme A => Succinyl-CoA + NADH + Hydrogen Ion + Carbon dioxide; enzyme: Oxoglutarate dehydrogenase complex (DHTKD1, DLST, DLD)
9. Carbon dioxide + Oxoglutaric acid => Citric acid; enzyme: Aconitate hydratase, mitochondrial (ACO2)
10. Citric acid => Isocitric acid; enzyme: Aconitate hydratase, mitochondrial (ACO2)
11. Oxalacetic acid => Citric acid

Proteins
Mitochondrial pyruvate carrier 1 (MPC1, Q9Y5U8); Citrate synthase, mitochondrial (CS, O75390); Isocitrate dehydrogenase [NAD] subunit alpha, mitochondrial (IDH3A, P50213); Isocitrate dehydrogenase [NAD] subunit beta, mitochondrial (IDH3B, O43837); Isocitrate dehydrogenase [NAD] subunit gamma, mitochondrial (IDH3G, P51553); Fumarate hydratase, mitochondrial (FH, P07954); Malate dehydrogenase, cytoplasmic (MDH1, P40925); Pyruvate carboxylase, mitochondrial (PC, P11498); Aconitate hydratase, mitochondrial (ACO2, Q99798)

Compounds and other labels in the diagram
4Fe-4S; Acetyl-CoA; Biotin; cis-Aconitic acid; Citric acid; FAD; Fumaric acid; Isocitric acid; L-Arginine; L-Asparagine; L-Aspartic acid; L-Glutamic acid; L-Glutamine; L-Histidine; L-Isoleucine; L-Leucine; L-Malic acid; L-Methionine; L-Phenylalanine; L-Proline; L-Threonine; L-Tryptophan; L-Tyrosine; L-Valine; Lipoamide; Magnesium; Manganese; NAD; NADH; Oxalacetic acid; Oxoglutaric acid; Pyruvic acid; Succinic acid; Succinyl-CoA; Thiamine pyrophosphate